2838238.5 (emmamglass/PATHGENN): Butanoate metabolism
Organism: Leptospira sp. mild_001
6 reactions and 3 genes.
The model file names no subsystems; reactions are grouped by the subsystem or pathway that their identifiers have in BiGG, VMH, KEGG or MetaCyc, so a group may be only a fragment of its pathway.
Gene identifiers with a prefix, such as tfr:BR63_10070, appear to be sequence matches in KEGG and can belong to other species.

1. RXN-8889, EC 2.8.3.-
   4-Hydroxybutanoate + Acetyl-CoA <-> 4-Hydroxybutyryl-CoA + Acetate  (cytosol)
   Genes: tfr:BR63_10070

2. (S,S)-Butane-2,3-diol:NAD+ oxidoreductase, EC 1.1.1.76
   (S,S)-2,3-Butanediol + NAD <-> NADH + H+ + ACTN  (cytosol)
   Genes: lis:LIL_12284

3. Acetoin:NAD+ oxidoreductase, EC 1.1.1.-, 1.1.1.304, 1.1.1.5
   ACTN + NAD <-> DTYL + NADH + H+  (cytosol)
   Genes: lis:LIL_12284

4. (R)-Acetoin:NAD+ oxidoreductase, EC 1.1.1.303
   (-)-acetoin + NAD <-> NADH + H+ + DTYL  (cytosol)
   Genes: lis:LIL_12284

5. (R,R)-Butane-2,3-diol:NAD+ oxidoreductase, EC 1.1.1.4
   BDOH + NAD <-> NADH + H+ + ACTN  (cytosol)
   Genes: lis:LIL_12284

6. Acetoacetate:CoA ligase (AMP-forming), EC 6.2.1.16
   Acetoacetate + ATP + CoA -> PPi + AMP + H+ + Acetoacetyl-CoA  (cytosol)
   Genes: lic:LIC_12516